Pathway: One carbon pool by folate - Paracoccus pantotrophus
KEGG pathway ppan00670
Organism: Paracoccus pantotrophus (Prokaryotes > Bacteria > Alphaproteobacteria > Paracoccus)
Genes are placed on KEGG's reference pathway by orthology. The organism may not use every step.
Class: Metabolism > Metabolism of cofactors and vitamins

## C1-unit interconversion, prokaryotes (module M00140, complete in this genome)
Step 1: Tetrahydrofolate <=> 5,10-Methylenetetrahydrofolate. 5,10-Methylenetetrahydrofolate + Glycine + H2O <=> Tetrahydrofolate + L-Serine (R00945, EC 2.1.2.1). Catalysed by glycine hydroxymethyltransferase: ESD82_06925.
Step 2: 5,10-Methylenetetrahydrofolate <=> 5,10-Methenyltetrahydrofolate. 5,10-Methylenetetrahydrofolate + NADP+ <=> 5,10-Methenyltetrahydrofolate + NADPH (R01220, EC 1.5.1.5). Catalysed by methylenetetrahydrofolate dehydrogenase (NADP+) / methenyltetrahydrofolate cyclohydrolase: folD (ESD82_11100).
Step 3: 5,10-Methenyltetrahydrofolate <=> 10-Formyltetrahydrofolate. 5,10-Methenyltetrahydrofolate + H2O <=> 10-Formyltetrahydrofolate + H+ (R01655, EC 3.5.4.9). Catalysed by methylenetetrahydrofolate dehydrogenase (NADP+) / methenyltetrahydrofolate cyclohydrolase: folD.
Step 4: 10-Formyltetrahydrofolate <=> Tetrahydrofolate. Tetrahydrofolate + Formate + ATP <=> ADP + Orthophosphate + 10-Formyltetrahydrofolate (R00943, EC 6.3.4.3). Catalysed by formate--tetrahydrofolate ligase: ESD82_15195.

## Betaine biosynthesis, choline => betaine (module M00555, complete in this genome)
Step 1: Choline => Betaine aldehyde. Choline + Acceptor <=> Betaine aldehyde + Reduced acceptor (R01025, EC 1.1.99.1). Catalysed by choline dehydrogenase: betA (ESD82_05770), ESD82_15305.
Step 2: Betaine aldehyde => Betaine. Betaine aldehyde + NAD+ + H2O <=> Betaine + NADH + 2 H+ (R02565, EC 1.2.1.8). Catalysed by betaine-aldehyde dehydrogenase: betB (ESD82_05775), ESD82_08880. Alternatively: Betaine aldehyde + NADP+ + H2O <=> Betaine + NADPH + 2 H+ (R02566, EC 1.2.1.8). Catalysed by betaine-aldehyde dehydrogenase: betB, ESD82_08880.

## Methionine degradation (module M00035, partly present)
Step 1: L-Methionine => S-Adenosyl-L-methionine. Orthophosphate + Diphosphate + S-Adenosyl-L-methionine <=> ATP + L-Methionine + H2O (R00177, EC 2.5.1.6). Catalysed by S-adenosylmethionine synthetase: ESD82_05655.
Step 2: S-Adenosyl-L-methionine => S-Adenosyl-L-homocysteine. S-Adenosyl-L-methionine + DNA cytosine <=> S-Adenosyl-L-homocysteine + 5-Methylcytosine in DNA (R04858, EC 2.1.1.37). Catalysed by DNA (cytosine-5)-methyltransferase 1: ESD82_03635, ESD82_18650.
Step 3: S-Adenosyl-L-homocysteine => L-Homocysteine. S-Adenosyl-L-homocysteine + H2O <=> Adenosine + L-Homocysteine (R00192, EC 3.13.2.1). Catalysed by adenosylhomocysteinase: ESD82_10860.
Step 4: L-Serine + L-Homocysteine => L-Cystathionine. Reaction R01290. No gene is listed for this step.

## Further reactions
* N,N-Dimethylglycine => Sarcosine. N,N-Dimethylglycine + Tetrahydrofolate + Electron-transferring flavoprotein <=> Sarcosine + 5,10-Methylenetetrahydrofolate + Reduced electron-transferring flavoprotein (R01565, EC 1.5.8.4). Catalysed by dimethylglycine dehydrogenase: ESD82_13955.
* 5-Methyltetrahydrofolate <=> Tetrahydrofolate. 5-Methyltetrahydrofolate + L-Homocysteine <=> Tetrahydrofolate + L-Methionine (R00946, EC 2.1.1.13). Catalysed by 5-methyltetrahydrofolate--homocysteine methyltransferase: bmt (ESD82_04200), metH (ESD82_13980).
* Tetrahydrofolate <=> 5,10-Methylenetetrahydrofolate. [Protein]-S8-aminomethyldihydrolipoyllysine + Tetrahydrofolate <=> Dihydrolipoylprotein + 5,10-Methylenetetrahydrofolate + Ammonia (R04125, EC 2.1.2.10). Catalysed by glycine cleavage system T protein (aminomethyltransferase): gcvT (ESD82_19070).
* 5,10-Methylenetetrahydrofolate <=> Tetrahydrofolate. 5,10-Methylenetetrahydrofolate + dUMP + NADPH + H+ <=> Tetrahydrofolate + dTMP + NADP+ (R06613, EC 2.1.1.148). Catalysed by thymidylate synthase (FAD): ESD82_01620.
* 5,10-Methylenetetrahydrofolate => 5-Methyltetrahydrofolate. 5-Methyltetrahydrofolate + NAD+ <=> 5,10-Methylenetetrahydrofolate + NADH + H+ (R07168, EC 1.5.1.54). Catalysed by methylenetetrahydrofolate reductase (NADH): metF (ESD82_18840).
* 5,10-Methenyltetrahydrofolate => Folinic acid. Folinic acid <=> 5,10-Methenyltetrahydrofolate + H2O (R02300, EC 2.1.2.10). Catalysed by glycine cleavage system T protein (aminomethyltransferase): gcvT.
* Folinic acid => 5,10-Methenyltetrahydrofolate. ATP + Folinic acid + H+ <=> ADP + Orthophosphate + 5,10-Methenyltetrahydrofolate (R02301, EC 6.3.3.2). Catalysed by 5-formyltetrahydrofolate cyclo-ligase: ESD82_09535, ESD82_16550.
* 5,10-Methenyltetrahydrofolate => Tetrahydrofolate. 5'-Phosphoribosylglycinamide + 5,10-Methenyltetrahydrofolate + H2O <=> 5'-Phosphoribosyl-N-formylglycinamide + Tetrahydrofolate (R04326, EC 2.1.2.2). Catalysed by phosphoribosylglycinamide formyltransferase 1: ESD82_04815.
* 10-Formyltetrahydrofolate => Tetrahydrofolate. 10-Formyltetrahydrofolate + H2O <=> Formate + Tetrahydrofolate (R00944, EC 3.5.1.10). Catalysed by formyltetrahydrofolate deformylase: purU (ESD82_11105).
* 10-Formyltetrahydrofolate <=> Tetrahydrofolate. 10-Formyltetrahydrofolate + 5'-Phosphoribosylglycinamide <=> Tetrahydrofolate + 5'-Phosphoribosyl-N-formylglycinamide (R04325, EC 2.1.2.2). Catalysed by phosphoribosylglycinamide formyltransferase 1: ESD82_04815.
* 10-Formyltetrahydrofolate <=> Tetrahydrofolate. 10-Formyltetrahydrofolate + 1-(5'-Phosphoribosyl)-5-amino-4-imidazolecarboxamide <=> Tetrahydrofolate + 1-(5'-Phosphoribosyl)-5-formamido-4-imidazolecarboxamide (R04560, EC 2.1.2.3). Catalysed by phosphoribosylaminoimidazolecarboxamide formyltransferase / IMP cyclohydrolase: purH (ESD82_11015).

## Other genes on the map
* gcvP (ESD82_19060): aminomethyl-transferring glycine dehydrogenase [K00281; EC 1.4.4.2]
* lpdA (ESD82_07875): dihydrolipoyl dehydrogenase [K00382; EC 1.8.1.4]
* lpdA (ESD82_09360): dihydrolipoyl dehydrogenase [K00382; EC 1.8.1.4]
* lpdA (ESD82_12255): dihydrolipoyl dehydrogenase [K00382; EC 1.8.1.4]
* lpdA (ESD82_12555): dihydrolipoyl dehydrogenase [K00382; EC 1.8.1.4]
* gcvH (ESD82_19065): glycine cleavage system H protein [K02437]

## Modules complete in this genome
* C1-unit interconversion, prokaryotes (M00140)
* Betaine biosynthesis, choline => betaine (M00555)
* Glycine cleavage system (M00621)
